Protein biosynthesis > ribosome biogenesis > large ribosomal subunit (LSU) > LSU processome > pre-60S ribosomal subunit nuclear assembly
Calamus simplicifolius, MapMan bin assignment (PLAZA 5.0)

Identifier: 17.1.2.2.1
Parent bin: Protein biosynthesis > ribosome biogenesis > large ribosomal subunit (LSU) > LSU processome
Child terms with annotated genes: Protein biosynthesis > ribosome biogenesis > large ribosomal subunit (LSU) > LSU processome > pre-60S ribosomal subunit nuclear assembly > assembly factor (SSF1) (1); Protein biosynthesis > ribosome biogenesis > large ribosomal subunit (LSU) > LSU processome > pre-60S ribosomal subunit nuclear assembly > PES-BOP1-WDR12 (PeBoW) complex (4); Protein biosynthesis > ribosome biogenesis > large ribosomal subunit (LSU) > LSU processome > pre-60S ribosomal subunit nuclear assembly > ARPF2-ARRS1 assembly complex (4); Protein biosynthesis > ribosome biogenesis > large ribosomal subunit (LSU) > LSU processome > pre-60S ribosomal subunit nuclear assembly > assembly factor (NLE) (1); Protein biosynthesis > ribosome biogenesis > large ribosomal subunit (LSU) > LSU processome > pre-60S ribosomal subunit nuclear assembly > assembly factor (RID3) (4); Protein biosynthesis > ribosome biogenesis > large ribosomal subunit (LSU) > LSU processome > pre-60S ribosomal subunit nuclear assembly > regulatory GTPase (NOG1) (7); Protein biosynthesis > ribosome biogenesis > large ribosomal subunit (LSU) > LSU processome > pre-60S ribosomal subunit nuclear assembly > regulatory GTPase (NUG2) (2); Protein biosynthesis > ribosome biogenesis > large ribosomal subunit (LSU) > LSU processome > pre-60S ribosomal subunit nuclear assembly > assembly factor (NOP4) (1); Protein biosynthesis > ribosome biogenesis > large ribosomal subunit (LSU) > LSU processome > pre-60S ribosomal subunit nuclear assembly > assembly factor (NSA1) (2); Protein biosynthesis > ribosome biogenesis > large ribosomal subunit (LSU) > LSU processome > pre-60S ribosomal subunit nuclear assembly > assembly factor (RPF1) (1); Protein biosynthesis > ribosome biogenesis > large ribosomal subunit (LSU) > LSU processome > pre-60S ribosomal subunit nuclear assembly > assembly factor (EBP2) (2); Protein biosynthesis > ribosome biogenesis > large ribosomal subunit (LSU) > LSU processome > pre-60S ribosomal subunit nuclear assembly > assembly factor (NOP16) (1); Protein biosynthesis > ribosome biogenesis > large ribosomal subunit (LSU) > LSU processome > pre-60S ribosomal subunit nuclear assembly > assembly factor (NOP15) (2); Protein biosynthesis > ribosome biogenesis > large ribosomal subunit (LSU) > LSU processome > pre-60S ribosomal subunit nuclear assembly > assembly factor (SMO4) (1); Protein biosynthesis > ribosome biogenesis > large ribosomal subunit (LSU) > LSU processome > pre-60S ribosomal subunit nuclear assembly > regulatory GTPase (NUG1/NSN1) (2)

Protein biosynthesis > ribosome biogenesis > large ribosomal subunit (LSU) > LSU processome > pre-60S ribosomal subunit nuclear assembly > assembly factor (SSF1) (1):
CALSI_Maker00002030

Protein biosynthesis > ribosome biogenesis > large ribosomal subunit (LSU) > LSU processome > pre-60S ribosomal subunit nuclear assembly > PES-BOP1-WDR12 (PeBoW) complex (4):
CALSI_Maker00012051 CALSI_Maker00040126 CALSI_Maker00042986 CALSI_Maker00004442

Protein biosynthesis > ribosome biogenesis > large ribosomal subunit (LSU) > LSU processome > pre-60S ribosomal subunit nuclear assembly > ARPF2-ARRS1 assembly complex (4):
CALSI_Maker00027649 CALSI_Maker00050053 CALSI_Maker00026212 CALSI_Maker00026255

Protein biosynthesis > ribosome biogenesis > large ribosomal subunit (LSU) > LSU processome > pre-60S ribosomal subunit nuclear assembly > assembly factor (NLE) (1):
CALSI_Maker00029736

Protein biosynthesis > ribosome biogenesis > large ribosomal subunit (LSU) > LSU processome > pre-60S ribosomal subunit nuclear assembly > assembly factor (RID3) (4):
CALSI_Maker00003073, CALSI_Maker00006929, CALSI_Maker00029480, CALSI_Maker00033012

Protein biosynthesis > ribosome biogenesis > large ribosomal subunit (LSU) > LSU processome > pre-60S ribosomal subunit nuclear assembly > regulatory GTPase (NOG1) (7):
CALSI_Maker00012150, CALSI_Maker00039561, CALSI_Maker00028831, CALSI_Maker00028816, CALSI_Maker00039560, CALSI_Maker00014180, CALSI_Maker00014181

Protein biosynthesis > ribosome biogenesis > large ribosomal subunit (LSU) > LSU processome > pre-60S ribosomal subunit nuclear assembly > regulatory GTPase (NUG2) (2):
CALSI_Maker00001168, CALSI_Maker00007673

Protein biosynthesis > ribosome biogenesis > large ribosomal subunit (LSU) > LSU processome > pre-60S ribosomal subunit nuclear assembly > assembly factor (NOP4) (1):
CALSI_Maker00043750

Protein biosynthesis > ribosome biogenesis > large ribosomal subunit (LSU) > LSU processome > pre-60S ribosomal subunit nuclear assembly > assembly factor (NSA1) (2):
CALSI_Maker00013596, CALSI_Maker00048486

Protein biosynthesis > ribosome biogenesis > large ribosomal subunit (LSU) > LSU processome > pre-60S ribosomal subunit nuclear assembly > assembly factor (RPF1) (1):
CALSI_Maker00022854

Protein biosynthesis > ribosome biogenesis > large ribosomal subunit (LSU) > LSU processome > pre-60S ribosomal subunit nuclear assembly > assembly factor (EBP2) (2):
CALSI_Maker00026013, CALSI_Maker00009001

Protein biosynthesis > ribosome biogenesis > large ribosomal subunit (LSU) > LSU processome > pre-60S ribosomal subunit nuclear assembly > assembly factor (NOP16) (1):
CALSI_Maker00034351

Protein biosynthesis > ribosome biogenesis > large ribosomal subunit (LSU) > LSU processome > pre-60S ribosomal subunit nuclear assembly > assembly factor (NOP15) (2):
CALSI_Maker00029844, CALSI_Maker00051044

Protein biosynthesis > ribosome biogenesis > large ribosomal subunit (LSU) > LSU processome > pre-60S ribosomal subunit nuclear assembly > assembly factor (SMO4) (1):
CALSI_Maker00001028

Protein biosynthesis > ribosome biogenesis > large ribosomal subunit (LSU) > LSU processome > pre-60S ribosomal subunit nuclear assembly > regulatory GTPase (NUG1/NSN1) (2):
CALSI_Maker00010772, CALSI_Maker00027288
